Phytohormone action > jasmonic acid > biosynthesis > allene oxidase cyclase (AOC)
Utricularia gibba, MapMan bin assignment (PLAZA 5.0)

Identifier: 11.7.1.4
Parent bin: Phytohormone action > jasmonic acid > biosynthesis

Genes assigned to this bin (1):
- unitig_21.g20960
